# Folate transport and metabolism - Blastococcus brunescens
KEGG pathway bbrg04981
Organism: Blastococcus brunescens (Prokaryotes > Bacteria > Actinomycetota > Blastococcus)
Projected from a reference pathway through KEGG orthologs, so not all of it need apply to this organism.
Class: Organismal Systems > Digestive system

Genes:
* U6N30_21065: dihydrofolate reductase [K00287; EC 1.5.1.3]
* U6N30_21070: thymidylate synthase [K00560; EC 2.1.1.45]
* mmuM (U6N30_12905): homocysteine S-methyltransferase [K00547; EC 2.1.1.10]
